A KEGG organism pathway
Organism: Dermatophagoides pteronyssinus (European house dust mite) (Eukaryotes > Animals > other Arthropods > Chelicerates)
Genes are placed on KEGG's reference pathway by orthology. The organism may not use every step.

## Reaction sequence 1
(1) L-Ornithine <=> L-Glutamate 5-semialdehyde. L-Ornithine + 2-Oxoglutarate <=> L-Glutamate 5-semialdehyde + L-Glutamate (R00667, EC 2.6.1.13). Catalysed by ornithine--oxo-acid transaminase: Oat (113792948).
(2) L-Glutamate 5-semialdehyde <=> (S)-1-Pyrroline-5-carboxylate. L-Glutamate 5-semialdehyde <=> (S)-1-Pyrroline-5-carboxylate + H2O (R03314). Non-enzymatic.
(3) (S)-1-Pyrroline-5-carboxylate <=> L-Proline. L-Proline + NAD+ <=> (S)-1-Pyrroline-5-carboxylate + NADH + H+ (R01248, EC 1.5.1.2). Catalysed by pyrroline-5-carboxylate reductase: 113790638, 113792270, 113793729, 113795653, 113798129, 113799256, 113799268. Alternatively: L-Proline + NADP+ <=> (S)-1-Pyrroline-5-carboxylate + NADPH + H+ (R01251, EC 1.5.1.2). Catalysed by pyrroline-5-carboxylate reductase: 113790638, 113792270, 113793729, 113795653, 113798129, 113799256, 113799268.
(4) L-Proline => (S)-1-Pyrroline-5-carboxylate. L-Proline + Quinone <=> (S)-1-Pyrroline-5-carboxylate + Hydroquinone (R01253, EC 1.5.5.2). Catalysed by proline dehydrogenase: slgA (113795275).

## Reaction sequence 2
(1) L-Glutamate => L-Glutamyl 5-phosphate. ATP + L-Glutamate <=> ADP + L-Glutamyl 5-phosphate (R00239, EC 2.7.2.11). Catalysed by delta-1-pyrroline-5-carboxylate synthetase: 113792476.
(2) L-Glutamyl 5-phosphate => L-Glutamate 5-semialdehyde. L-Glutamate 5-semialdehyde + Orthophosphate + NADP+ <=> L-Glutamyl 5-phosphate + NADPH + H+ (R03313, EC 1.2.1.41). Catalysed by delta-1-pyrroline-5-carboxylate synthetase: 113792476.
(3) L-Glutamate 5-semialdehyde <=> (S)-1-Pyrroline-5-carboxylate. L-Glutamate 5-semialdehyde <=> (S)-1-Pyrroline-5-carboxylate + H2O (R03314). Non-enzymatic.
(4) (S)-1-Pyrroline-5-carboxylate <=> L-Proline. Reaction R01251 (113790638, 113792270, 113793729, 113795653, 113798129, 113799256, 113799268), as in step 3 of reaction sequence 1.

## Reaction sequence 3
(1) L-Arginine => L-Ornithine. L-Arginine + H2O <=> L-Ornithine + Urea (R00551, EC 3.5.3.1). Catalysed by arginase: arg (113794270).
(2) L-Ornithine => Putrescine. L-Ornithine <=> Putrescine + CO2 (R00670, EC 4.1.1.17). Catalysed by ornithine decarboxylase: 113794304.

## Reaction sequence 4 (genes listed for only part of it)
(1) Putrescine => N-Acetylputrescine. Reaction R01156. No gene is listed for this step.
(2) N-Acetylputrescine => N4-Acetylaminobutanal. N-Acetylputrescine + H2O + Oxygen <=> N4-Acetylaminobutanal + Ammonia + Hydrogen peroxide (R04025, EC 1.4.3.4). Catalysed by monoamine oxidase: 113788975, 113788976.
(3) N4-Acetylaminobutanal => 4-Acetamidobutanoate. N4-Acetylaminobutanal + NAD+ + H2O <=> 4-Acetamidobutanoate + NADH + H+ (R05050, EC 1.2.1.3). Catalysed by aldehyde dehydrogenase (NAD+): 113789421, 113793411, 113796096; aldehyde dehydrogenase family 7 member A1: Aldh7A1 (113798509).
(4) 4-Acetamidobutanoate => 4-Aminobutanoate. Reaction R01987. No gene is listed for this step.

## Reaction sequence 5 (genes listed for only part of it)
(1) L-Arginine => Agmatine. Reaction R00566. No gene is listed for this step.
(2) Agmatine => Putrescine. Reaction R01157. No gene is listed for this step.
(3) New starting compound: S-Adenosyl-L-methionine => S-Adenosylmethioninamine. S-Adenosyl-L-methionine + H+ <=> S-Adenosylmethioninamine + CO2 (R00178, EC 4.1.1.50). Catalysed by S-adenosylmethionine decarboxylase: SamDC (113789776).
(4) S-Adenosylmethioninamine + Putrescine => Spermidine. S-Adenosylmethioninamine + Putrescine <=> 5'-Methylthioadenosine + Spermidine (R01920, EC 2.5.1.16). Catalysed by spermidine synthase: 113790930, SpdS (113798105).

## Further reactions
L-Glutamate 5-semialdehyde => L-Glutamate. L-Glutamate 5-semialdehyde + NADP+ + H2O <=> L-Glutamate + NADPH + H+ (R13148, EC 1.2.1.88). Catalysed by 1-pyrroline-5-carboxylate dehydrogenase: P5CDh1 (113797922).
L-Arginine => L-Arginine phosphate. ATP + L-Arginine <=> ADP + L-Arginine phosphate (R00554, EC 2.7.3.3). Catalysed by arginine kinase: 113788771, 113789042, Argk1 (113799794).
L-Arginine => N(omega)-Hydroxyarginine. L-Arginine + Oxygen + NADPH + H+ <=> N(omega)-Hydroxyarginine + NADP+ + H2O (R00558, EC 1.14.13.39). Catalysed by nitric-oxide synthase, brain: Nos (113792010).
N(omega)-Hydroxyarginine => Nitric oxide. NADPH + 2 N(omega)-Hydroxyarginine + 2 Oxygen + H+ <=> NADP+ + 2 Nitric oxide + 2 L-Citrulline + 2 H2O (R00111, EC 1.14.13.39). Catalysed by nitric-oxide synthase, brain: Nos.
4-Aminobutanoate => Homocarnosine. Homocarnosine + H2O <=> 4-Aminobutanoate + L-Histidine (R01992, EC 3.4.13.18). Catalysed by cytosolic nonspecific dipeptidase: Cndp2 (113795765), 113797587.
4-Aminobutyraldehyde => 4-Aminobutanoate. 4-Aminobutyraldehyde + NADP+ + H2O <=> 4-Aminobutanoate + NADPH + H+ (R01986, EC 1.2.1.3). Catalysed by aldehyde dehydrogenase (NAD+): 113789421, 113793411, 113796096; aldehyde dehydrogenase family 7 member A1: Aldh7A1.
4-Aminobutyraldehyde => 4-Aminobutanoate. 4-Aminobutyraldehyde + NAD+ + H2O <=> 4-Aminobutanoate + NADH + H+ (R02549, EC 1.2.1.3). Catalysed by aldehyde dehydrogenase (NAD+): 113789421, 113793411, 113796096; aldehyde dehydrogenase family 7 member A1: Aldh7A1.
Putrescine => N-Acetylputrescine. Acetyl-CoA + Putrescine <=> CoA + N-Acetylputrescine (R01154, EC 2.3.1.57). Catalysed by diamine N-acetyltransferase: 113791754.
S-Adenosylmethioninamine + Spermidine => Spermine. S-Adenosylmethioninamine + Spermidine <=> 5'-Methylthioadenosine + Spermine (R02869, EC 2.5.1.22). Catalysed by spermine synthase: Sms (113796146).
Spermine => Spermidine. Spermine + Oxygen + H2O <=> Spermidine + 3-Aminopropanal + Hydrogen peroxide (R09076, EC 1.5.3.16). Catalysed by spermine oxidase: 113789150, 113792038.
L-Glutamate 5-semialdehyde => L-Glutamate. L-Glutamate 5-semialdehyde + NAD+ + H2O <=> L-Glutamate + NADH + H+ (R00245, EC 1.2.1.88). Catalysed by 1-pyrroline-5-carboxylate dehydrogenase: P5CDh1.
(S)-1-Pyrroline-5-carboxylate => L-Glutamate. (S)-1-Pyrroline-5-carboxylate + NAD+ + 2 H2O <=> L-Glutamate + NADH + H+ (R00707, EC 1.2.1.88). Catalysed by 1-pyrroline-5-carboxylate dehydrogenase: P5CDh1.
L-Proline => Hydroxyproline. L-Proline + 2-Oxoglutarate + Oxygen <=> Hydroxyproline + Succinate + CO2 (R01252, EC 1.14.11.2). Catalysed by prolyl 4-hydroxylase: 113790118.
L-1-Pyrroline-3-hydroxy-5-carboxylate => Hydroxyproline. Hydroxyproline + NAD+ <=> L-1-Pyrroline-3-hydroxy-5-carboxylate + NADH + H+ (R03291, EC 1.5.1.2). Catalysed by pyrroline-5-carboxylate reductase: 113790638, 113792270, 113793729, 113795653, 113798129, 113799256, 113799268.
L-1-Pyrroline-3-hydroxy-5-carboxylate => Hydroxyproline. Hydroxyproline + NADP+ <=> L-1-Pyrroline-3-hydroxy-5-carboxylate + NADPH + H+ (R03293, EC 1.5.1.2). Catalysed by pyrroline-5-carboxylate reductase: 113790638, 113792270, 113793729, 113795653, 113798129, 113799256, 113799268.
L-4-Hydroxyglutamate semialdehyde => L-erythro-4-Hydroxyglutamate. L-erythro-4-Hydroxyglutamate + NADH + H+ <=> L-4-Hydroxyglutamate semialdehyde + NAD+ + H2O (R05051, EC 1.2.1.88). Catalysed by 1-pyrroline-5-carboxylate dehydrogenase: P5CDh1.
L-erythro-4-Hydroxyglutamate => (4R)-4-Hydroxy-2-oxoglutarate. L-erythro-4-Hydroxyglutamate + 2-Oxoglutarate <=> (4R)-4-Hydroxy-2-oxoglutarate + L-Glutamate (R05052, EC 2.6.1.1). Catalysed by aspartate aminotransferase, cytoplasmic: Got1 (113798183); aspartate aminotransferase, mitochondrial: 113790450, Got2 (113799269).
L-1-Pyrroline-3-hydroxy-5-carboxylate => L-erythro-4-Hydroxyglutamate. L-1-Pyrroline-3-hydroxy-5-carboxylate + NAD+ + 2 H2O <=> L-erythro-4-Hydroxyglutamate + NADH + H+ (R04444, EC 1.2.1.88). Catalysed by 1-pyrroline-5-carboxylate dehydrogenase: P5CDh1.
L-1-Pyrroline-3-hydroxy-5-carboxylate => L-erythro-4-Hydroxyglutamate. L-1-Pyrroline-3-hydroxy-5-carboxylate + NADP+ + 2 H2O <=> L-erythro-4-Hydroxyglutamate + NADPH + H+ (R04445, EC 1.2.1.88). Catalysed by 1-pyrroline-5-carboxylate dehydrogenase: P5CDh1.
D-Proline => 1-Pyrroline-2-carboxylate. D-Proline + Oxygen <=> 1-Pyrroline-2-carboxylate + Hydrogen peroxide (R02894, EC 1.4.3.3). Catalysed by D-amino-acid oxidase: Daao2 (113798812).
Peptide => L-Proline. Peptide + H2O <=> L-Proline + Peptide (R00135, EC 3.4.11.5). Catalysed by proline iminopeptidase: 113796143; cytosol aminopeptidase: 113796335.

## Compounds on the reference map, across all species
Peptide; S-Adenosyl-L-methionine; Pyruvate; L-Glutamate; Glyoxylate; L-Arginine; L-Ornithine; Urea; Putrescine; L-Proline; Agmatine; Sarcosine; p-Coumaroyl-CoA; Creatine; Spermidine; 4-Aminobutanoate; Feruloyl-CoA; 5-Aminopentanoate; N-Carbamoylputrescine; L-Aspartate 4-semialdehyde; Nitric oxide; 4-Aminobutyraldehyde; Guanidinoacetate; Spermine; D-Proline; Creatinine; Homocarnosine; 1,3-Diaminopropane; 4-Guanidinobutanoate; N-Carbamoylsarcosine; 5-Amino-2-oxopentanoic acid; S-Adenosylmethioninamine; Hydroxyproline; L-Glutamate 5-semialdehyde; N-Acetyl-L-glutamate 5-semialdehyde; Nopaline; Phosphocreatine; N-Methylhydantoin; 4-Guanidinobutanal; N-Acetylputrescine; 4-Acetamidobutanoate; 4-Guanidinobutanamide; Phosphoguanidinoacetate; L-Glutamyl 5-phosphate; N2-Succinyl-L-arginine; Norspermidine; N2-Succinyl-L-ornithine; 1-Pyrroline-2-carboxylate; 5-Guanidino-2-oxopentanoate; (S)-1-Pyrroline-5-carboxylate; Octopine; L-1-Pyrroline-3-hydroxy-5-carboxylate; trans-3-Hydroxy-L-proline; N-Succinyl-L-glutamate; N-Succinyl-L-glutamate 5-semialdehyde; N(omega)-Hydroxyarginine; N4-Acetylaminobutanal; L-4-Hydroxyglutamate semialdehyde; L-Arginine phosphate; (4R)-4-Hydroxy-2-oxoglutarate; L-erythro-4-Hydroxyglutamate; Feruloylputrescine; gamma-L-Glutamylputrescine; gamma-Glutamyl-gamma-aminobutyraldehyde; 4-(L-gamma-Glutamylamino)butanoate; Carboxyspermidine; Carboxynorspermidine; p-Coumaroylputrescine; cis-3-Hydroxy-L-proline; N1-(3-Aminopropyl)agmatine; N1-[(S)-3-amino-3-carboxypropyl]agmatine

This pathway is Arginine and proline metabolism - Dermatophagoides pteronyssinus (European house dust mite).
KEGG pathway dpte00330
Class: Metabolism > Amino acid metabolism

## Modules complete in this genome
Polyamine biosynthesis, arginine => ornithine => putrescine (M00134)
GABA biosynthesis, eukaryotes, putrescine => GABA (M00135)
Proline biosynthesis, glutamate => proline (M00015)
Proline degradation, proline => glutamate (M00970)
Proline metabolism (M00972)

## Related pathways
Citrate cycle (TCA cycle); Arginine biosynthesis; Alanine, aspartate and glutamate metabolism; Glycine, serine and threonine metabolism; Cysteine and methionine metabolism; Lysine degradation; beta-Alanine metabolism; D-Amino acid metabolism; Glutathione metabolism; Glyoxylate and dicarboxylate metabolism; Butanoate metabolism; Pantothenate and CoA biosynthesis
